MapMan bin: Cell division > plastid division > contractile complex > FtsZ prokaryotic-tubulin filaments
Species: Arabidopsis thaliana
Database: MapMan bin assignment (MapMan store resource 532)
Identifier: 13.5.1.1
Parent bin: Cell division > plastid division > contractile complex
Child terms with annotated genes: Cell division > plastid division > contractile complex > FtsZ prokaryotic-tubulin filaments > component FtsZ1 (1); Cell division > plastid division > contractile complex > FtsZ prokaryotic-tubulin filaments > component FtsZ2 (2)

Cell division > plastid division > contractile complex > FtsZ prokaryotic-tubulin filaments > component FtsZ1 (1):
FTSZ1-1

Cell division > plastid division > contractile complex > FtsZ prokaryotic-tubulin filaments > component FtsZ2 (2):
FTSZ2-1, FTSZ2-2
